Pathway: Pentose phosphate pathway - Streptococcus pantholopis
KEGG pathway spat00030
Organism: Streptococcus pantholopis (Prokaryotes > Bacteria > Bacilli > Streptococcus)
The steps and any description are KEGG's general ones. This genome's genes are matched to them by orthology.
Class: Metabolism > Carbohydrate metabolism

Pentose phosphate pathway, non-oxidative phase, fructose-6P => ribose-5P (module M00007, complete in this genome):
(1) D-Fructose 6-phosphate + D-Glyceraldehyde 3-phosphate <=> D-Erythrose 4-phosphate + D-Xylulose 5-phosphate (R01067, EC 2.2.1.1). Catalysed by transketolase: A0O21_01440, A0O21_08180.
(2) D-Erythrose 4-phosphate + D-Fructose 6-phosphate <=> Sedoheptulose 7-phosphate + D-Glyceraldehyde 3-phosphate. Sedoheptulose 7-phosphate + D-Glyceraldehyde 3-phosphate <=> D-Erythrose 4-phosphate + D-Fructose 6-phosphate (R08575, EC 2.2.1.2). Catalysed by transaldolase: A0O21_01435.
(3) Sedoheptulose 7-phosphate + D-Glyceraldehyde 3-phosphate <=> D-Ribose 5-phosphate + D-Xylulose 5-phosphate (R01641, EC 2.2.1.1). Catalysed by transketolase: A0O21_01440, A0O21_08180.
(4) D-Xylulose 5-phosphate <=> D-Ribulose 5-phosphate. D-Ribulose 5-phosphate <=> D-Xylulose 5-phosphate (R01529, EC 5.1.3.1). Catalysed by ribulose-phosphate 3-epimerase: A0O21_07685, A0O21_08640.
(5) D-Ribulose 5-phosphate <=> D-Ribose 5-phosphate. D-Ribose 5-phosphate <=> D-Ribulose 5-phosphate (R01056, EC 5.3.1.6). Catalysed by ribose 5-phosphate isomerase A: A0O21_05250; ribose 5-phosphate isomerase B: A0O21_07680, A0O21_08540.

Pentose phosphate pathway (Pentose phosphate cycle) (module M00004, partly present):
(1) beta-D-Glucose 6-phosphate => D-Glucono-1,5-lactone 6-phosphate. Reaction R02736 or R10907. No gene is listed for this step.
(2) D-Glucono-1,5-lactone 6-phosphate => 6-Phospho-D-gluconate. D-Glucono-1,5-lactone 6-phosphate + H2O <=> 6-Phospho-D-gluconate (R02035, EC 3.1.1.31). Catalysed by 6-phosphogluconolactonase: A0O21_05850.
(3) 6-Phospho-D-gluconate => D-Ribulose 5-phosphate. Reaction R01528 or R10221. No gene is listed for this step.
(4) D-Ribulose 5-phosphate <=> D-Xylulose 5-phosphate. Reaction R01529 (A0O21_07685, A0O21_08640), as in step 4 of module M00007.
(5) From the product of step 3: D-Ribulose 5-phosphate <=> D-Ribose 5-phosphate. Reaction R01056 (A0O21_05250, A0O21_07680, A0O21_08540), as in step 5 of module M00007.
(6) D-Ribose 5-phosphate + D-Xylulose 5-phosphate <=> Sedoheptulose 7-phosphate + D-Glyceraldehyde 3-phosphate. Reaction R01641 (A0O21_01440, A0O21_08180), as in step 3 of module M00007.
(7) Sedoheptulose 7-phosphate + D-Glyceraldehyde 3-phosphate <=> D-Erythrose 4-phosphate + D-Fructose 6-phosphate. Reaction R08575 (A0O21_01435), as in step 2 of module M00007.
(8) D-Erythrose 4-phosphate + D-Xylulose 5-phosphate <=> D-Fructose 6-phosphate + D-Glyceraldehyde 3-phosphate. Reaction R01067 (A0O21_01440, A0O21_08180), as in step 1 of module M00007.
(9) D-Fructose 6-phosphate <=> alpha-D-Glucose 6-phosphate. alpha-D-Glucose 6-phosphate <=> D-Fructose 6-phosphate (R13199, EC 5.3.1.9). Catalysed by glucose-6-phosphate isomerase: pgi (A0O21_08835).
(10) alpha-D-Glucose 6-phosphate <=> beta-D-Glucose 6-phosphate (R02739, EC 5.3.1.9). Catalysed by glucose-6-phosphate isomerase: pgi.

Formaldehyde assimilation, ribulose monophosphate pathway (module M00345, partly present):
(1) D-Ribulose 5-phosphate + Formaldehyde <=> D-arabino-Hex-3-ulose 6-phosphate. Reaction R05338. No gene is listed for this step.
(2) D-arabino-Hex-3-ulose 6-phosphate <=> D-Fructose 6-phosphate (R05339, EC 5.3.1.27). Catalysed by 6-phospho-3-hexuloisomerase: A0O21_08520.
(3) D-Fructose 6-phosphate => D-Fructose 1,6-bisphosphate. ATP + D-Fructose 6-phosphate <=> ADP + D-Fructose 1,6-bisphosphate (R00756, EC 2.7.1.11). Catalysed by 6-phosphofructokinase 1: A0O21_05000.
(4) D-Fructose 1,6-bisphosphate <=> D-Glyceraldehyde 3-phosphate. D-Fructose 1,6-bisphosphate <=> Glycerone phosphate + D-Glyceraldehyde 3-phosphate (R01068, EC 4.1.2.13). Catalysed by fructose-bisphosphate aldolase, class II: A0O21_07810.

Further reactions:
- 2-Dehydro-3-deoxy-6-phospho-D-gluconate <=> D-Glyceraldehyde 3-phosphate + Pyruvate (R05605, EC 4.1.2.14). Catalysed by 2-dehydro-3-deoxyphosphogluconate aldolase / (4S)-4-hydroxy-2-oxoglutarate aldolase: A0O21_04565, A0O21_05550, A0O21_08195.
- D-Ribose 5-phosphate <=> 5-Phospho-alpha-D-ribose 1-diphosphate. ATP + D-Ribose 5-phosphate <=> AMP + 5-Phospho-alpha-D-ribose 1-diphosphate (R01049, EC 2.7.6.1). Catalysed by ribose-phosphate pyrophosphokinase: A0O21_04290, A0O21_09865.
- 2-Dehydro-3-deoxy-D-gluconate => 2-Dehydro-3-deoxy-6-phospho-D-gluconate. ATP + 2-Dehydro-3-deoxy-D-gluconate <=> ADP + 2-Dehydro-3-deoxy-6-phospho-D-gluconate (R01541, EC 2.7.1.45). Catalysed by 2-dehydro-3-deoxygluconokinase: A0O21_04570.
- D-Xylulose 5-phosphate => D-Glyceraldehyde 3-phosphate. D-Xylulose 5-phosphate + Orthophosphate <=> Acetyl phosphate + D-Glyceraldehyde 3-phosphate + H2O (R01621, EC 4.1.2.9). Catalysed by xylulose-5-phosphate/fructose-6-phosphate phosphoketolase: A0O21_08265.
- D-Glyceraldehyde 3-phosphate => 3-Phospho-D-glycerate. D-Glyceraldehyde 3-phosphate + NADP+ + H2O <=> 3-Phospho-D-glycerate + NADPH + H+ (R01058, EC 1.2.1.9). Catalysed by glyceraldehyde-3-phosphate dehydrogenase (NADP+): A0O21_06245.
- alpha-D-Glucose 6-phosphate <=> beta-D-Fructose 6-phosphate (R02740, EC 5.3.1.9). Catalysed by glucose-6-phosphate isomerase: pgi.
- alpha-D-Ribose 1-phosphate <=> D-Ribose 5-phosphate (R01057, EC 5.4.2.2, 5.4.2.7). Catalysed by phosphoglucomutase: A0O21_04420; phosphopentomutase: A0O21_05245.
- 2-Deoxy-D-ribose 1-phosphate <=> 2-Deoxy-D-ribose 5-phosphate (R02749, EC 5.4.2.7). Catalysed by phosphopentomutase: A0O21_05245.
- 2-Deoxy-D-ribose 5-phosphate <=> D-Glyceraldehyde 3-phosphate. 2-Deoxy-D-ribose 5-phosphate <=> D-Glyceraldehyde 3-phosphate + Acetaldehyde (R01066, EC 4.1.2.4). Catalysed by deoxyribose-phosphate aldolase: A0O21_04725.

Modules complete in this genome:
- PRPP biosynthesis, ribose-5P => PRPP (M00005)
- Pentose phosphate pathway, non-oxidative phase, fructose-6P => ribose-5P (M00007)
